Organism: Lacibacter sediminis S13-6-22, genome GCF_014168535.1 (Bacteroidota); 2 of 3 orthologous groups of one pathway present.

- LipA, Lipoate synthase (COG0320; EC 2.8.1.8): H4075_RS13110 (WP_182801291.1, 309 aa)
  [[Fe-S] cluster scaffold protein carrying a second [4Fe-4S](2+) cluster] + N(6)-octanoyl-L-lysyl-[protein] + 2 oxidized [2Fe-2S]-[ferredoxin] + 2 S-adenosyl-L-methionine + 4 H(+) = [[Fe-S] cluster scaffold protein] + N(6)-[(R)-dihydrolipoyl]-L-lysyl-[protein] + 4 Fe(3+) + 2 hydrogen sulfide + 2 5'-deoxyadenosine + 2 L-methionine + 2 reduced [2Fe-2S]-[ferredoxin]
- LipB, Lipoate-protein ligase B (COG0321; EC 2.3.1.181): H4075_RS14265 (WP_182801504.1, 241 aa)
  octanoyl-[ACP] + L-lysyl-[protein] = N(6)-octanoyl-L-lysyl-[protein] + holo-[ACP] + H(+)
Not found in this genome: LplA (COG0095)

Pathway or system: Lipoate biosynthesis.
